# Selenocompound metabolism - Candidatus Uabimicrobium amorphum
KEGG pathway uam00450
Organism: Candidatus Uabimicrobium amorphum (Prokaryotes > Bacteria > Planctomycetota > Uabimicrobium)
Derived from the reference map by orthology, which does not show that the pathway is active here.
Class: Metabolism > Metabolism of other amino acids

## Reactions
  L-Selenocysteine => L-Alanine + Hydrogen selenide. L-Selenocysteine + Reduced acceptor <=> Hydrogen selenide + L-Alanine + Acceptor (R03599, EC 4.4.1.16). Catalysed by cysteine desulfurase / selenocysteine lyase: UABAM_02248.
  Hydrogen selenide => Selenophosphoric acid. ATP + Hydrogen selenide + H2O <=> AMP + Selenophosphoric acid + Orthophosphate (R03595, EC 2.7.9.3). Catalysed by selenide, water dikinase: UABAM_06076.
  L-Seryl-tRNA(Sec) + Selenophosphoric acid => L-Selenocysteinyl-tRNA(Sec). L-Seryl-tRNA(Sec) + Selenophosphoric acid <=> L-Selenocysteinyl-tRNA(Sec) + Orthophosphate (R08219, EC 2.9.1.1). Catalysed by L-seryl-tRNA(Ser) seleniumtransferase: UABAM_02378.
  Selenate => Adenylyl selenate. ATP + Selenate <=> Diphosphate + Adenylyl selenate (R04929, EC 2.7.7.4). Catalysed by bifunctional enzyme CysN/CysC: UABAM_01953; sulfate adenylyltransferase subunit 2: UABAM_01954.
  Se-Methyl-L-selenocysteine => Methaneselenol. Se-Methyl-L-selenocysteine + H2O <=> Pyruvate + Ammonia + Methaneselenol (R09366, EC 4.4.1.1). Catalysed by cystathionine gamma-lyase: UABAM_02047.
  L-Selenocystathionine => Selenohomocysteine. L-Selenocystathionine + H2O <=> Selenohomocysteine + Ammonia + Pyruvate (R04941, EC 4.4.1.13). Catalysed by cysteine-S-conjugate beta-lyase: UABAM_06066, UABAM_01103.
  Selenohomocysteine => L-Selenomethionine. Selenohomocysteine + 5-Methyltetrahydropteroyltri-L-glutamate <=> L-Selenomethionine + Tetrahydropteroyltri-L-glutamate (R09365, EC 2.1.1.13). Catalysed by 5-methyltetrahydrofolate--homocysteine methyltransferase: UABAM_04020.
  L-Selenomethionine => Methaneselenol. L-Selenomethionine + H2O <=> Methaneselenol + Ammonia + 2-Oxobutanoate (R04770, EC 4.4.1.1). Catalysed by cystathionine gamma-lyase: UABAM_02047.
  L-Selenomethionine => Selenomethionyl-tRNA(Met). ATP + L-Selenomethionine + tRNA(Met) <=> AMP + Diphosphate + Selenomethionyl-tRNA(Met) (R04773, EC 6.1.1.10). Catalysed by methionyl-tRNA synthetase: UABAM_05666, UABAM_02566.
  Selenate => Selenite. Selenite + H2O + Ferricytochrome c <=> Selenate + Ferrocytochrome c (R07229, EC 1.97.1.9). Catalysed by putative selenate reductase: UABAM_00127.
  Selenite => Hydrogen selenide. Hydrogen selenide + 3 NADP+ + 3 H2O <=> Selenite + 3 NADPH + 5 H+ (R03596, EC 1.8.1.9). Catalysed by thioredoxin reductase (NADPH): UABAM_00680.
  Methylselenic acid => Methaneselenol. 2 NADPH + 2 H+ + Methylselenic acid <=> 2 NADP+ + 2 H2O + Methaneselenol (R09372, EC 1.8.1.9). Catalysed by thioredoxin reductase (NADPH): UABAM_00680.
